Pathway: Purine metabolism - Vibrio atlanticus
KEGG pathway vsp00230
Organism: Vibrio atlanticus (Prokaryotes > Bacteria > other Gammaproteobacteria > Vibrio)
The steps and any description are KEGG's general ones. This genome's genes are matched to them by orthology.
Class: Metabolism > Nucleotide metabolism

## De novo purine biosynthesis, PRPP + glutamine => IMP (module M00048, complete in this genome)
1. 5-Phospho-alpha-D-ribose 1-diphosphate + L-Glutamine => 5-Phosphoribosylamine. 5-Phosphoribosylamine + Diphosphate + L-Glutamate <=> L-Glutamine + 5-Phospho-alpha-D-ribose 1-diphosphate + H2O (R01072, EC 2.4.2.14). Catalysed by amidophosphoribosyltransferase: VS_0908.
2. 5-Phosphoribosylamine => 5'-Phosphoribosylglycinamide. ATP + 5-Phosphoribosylamine + Glycine <=> ADP + Orthophosphate + 5'-Phosphoribosylglycinamide (R04144, EC 6.3.4.13). Catalysed by phosphoribosylamine---glycine ligase: VS_2952.
3. 5'-Phosphoribosylglycinamide => 5'-Phosphoribosyl-N-formylglycinamide. 10-Formyltetrahydrofolate + 5'-Phosphoribosylglycinamide <=> Tetrahydrofolate + 5'-Phosphoribosyl-N-formylglycinamide (R04325, EC 2.1.2.2). Catalysed by phosphoribosylglycinamide formyltransferase 1: VS_2319. Alternatively: Formate + ATP + 5'-Phosphoribosylglycinamide <=> ADP + Orthophosphate + 5'-Phosphoribosyl-N-formylglycinamide (R06974, EC 6.3.1.21). Catalysed by phosphoribosylglycinamide formyltransferase 2: VS_1717.
4. 5'-Phosphoribosyl-N-formylglycinamide => 2-(Formamido)-N1-(5'-phosphoribosyl)acetamidine. ATP + 5'-Phosphoribosyl-N-formylglycinamide + L-Glutamine + H2O <=> ADP + Orthophosphate + 2-(Formamido)-N1-(5'-phosphoribosyl)acetamidine + L-Glutamate (R04463, EC 6.3.5.3). Catalysed by phosphoribosylformylglycinamidine synthase: VS_0664.
5. 2-(Formamido)-N1-(5'-phosphoribosyl)acetamidine => Aminoimidazole ribotide. ATP + 2-(Formamido)-N1-(5'-phosphoribosyl)acetamidine <=> ADP + Orthophosphate + Aminoimidazole ribotide (R04208, EC 6.3.3.1). Catalysed by phosphoribosylformylglycinamidine cyclo-ligase: VS_2318.
6. Aminoimidazole ribotide => 5-Carboxyamino-1-(5-phospho-D-ribosyl)imidazole. ATP + Aminoimidazole ribotide + HCO3- <=> ADP + Orthophosphate + 5-Carboxyamino-1-(5-phospho-D-ribosyl)imidazole (R07404, EC 6.3.4.18). Catalysed by 5-(carboxyamino)imidazole ribonucleotide synthase: VS_3121.
7. 5-Carboxyamino-1-(5-phospho-D-ribosyl)imidazole <=> 1-(5-Phospho-D-ribosyl)-5-amino-4-imidazolecarboxylate (R07405, EC 5.4.99.18). Catalysed by 5-(carboxyamino)imidazole ribonucleotide mutase: VS_3120.
8. 1-(5-Phospho-D-ribosyl)-5-amino-4-imidazolecarboxylate <=> 1-(5'-Phosphoribosyl)-5-amino-4-(N-succinocarboxamide)-imidazole. ATP + 1-(5-Phospho-D-ribosyl)-5-amino-4-imidazolecarboxylate + L-Aspartate <=> ADP + Orthophosphate + 1-(5'-Phosphoribosyl)-5-amino-4-(N-succinocarboxamide)-imidazole (R04591, EC 6.3.2.6). Catalysed by phosphoribosylaminoimidazole-succinocarboxamide synthase: VS_1205.
9. 1-(5'-Phosphoribosyl)-5-amino-4-(N-succinocarboxamide)-imidazole <=> 1-(5'-Phosphoribosyl)-5-amino-4-imidazolecarboxamide. 1-(5'-Phosphoribosyl)-5-amino-4-(N-succinocarboxamide)-imidazole <=> Fumarate + 1-(5'-Phosphoribosyl)-5-amino-4-imidazolecarboxamide (R04559, EC 4.3.2.2). Catalysed by adenylosuccinate lyase: VS_2034.
10. 1-(5'-Phosphoribosyl)-5-amino-4-imidazolecarboxamide => 1-(5'-Phosphoribosyl)-5-formamido-4-imidazolecarboxamide. 10-Formyltetrahydrofolate + 1-(5'-Phosphoribosyl)-5-amino-4-imidazolecarboxamide <=> Tetrahydrofolate + 1-(5'-Phosphoribosyl)-5-formamido-4-imidazolecarboxamide (R04560, EC 2.1.2.3). Catalysed by phosphoribosylaminoimidazolecarboxamide formyltransferase / IMP cyclohydrolase: VS_2951.
11. 1-(5'-Phosphoribosyl)-5-formamido-4-imidazolecarboxamide <=> IMP. IMP + H2O <=> 1-(5'-Phosphoribosyl)-5-formamido-4-imidazolecarboxamide (R01127, EC 3.5.4.10). Catalysed by phosphoribosylaminoimidazolecarboxamide formyltransferase / IMP cyclohydrolase: VS_2951.

## Guanine ribonucleotide biosynthesis, IMP => GDP,GTP (module M00050, complete in this genome)
1. IMP => Xanthosine 5'-phosphate. IMP + NAD+ + H2O <=> Xanthosine 5'-phosphate + NADH + H+ (R01130, EC 1.1.1.205). Catalysed by IMP dehydrogenase: VS_0628.
2. Xanthosine 5'-phosphate => GMP. ATP + Xanthosine 5'-phosphate + Ammonia <=> AMP + Diphosphate + GMP (R01230, EC 6.3.5.2). Catalysed by GMP synthase (glutamine-hydrolysing): VS_0629. Alternatively: ATP + Xanthosine 5'-phosphate + L-Glutamine + H2O <=> AMP + Diphosphate + GMP + L-Glutamate (R01231, EC 6.3.5.2). Catalysed by GMP synthase (glutamine-hydrolysing): VS_0629.
3. GMP <=> GDP. ATP + GMP <=> ADP + GDP (R00332, EC 2.7.4.8). Catalysed by guanylate kinase: VS_0161.
4. GDP <=> GTP. ATP + GDP <=> ADP + GTP (R00330, EC 2.7.4.6). Catalysed by nucleoside-diphosphate kinase: VS_0615.

## Adenine ribonucleotide biosynthesis, IMP => ADP,ATP (module M00049, complete in this genome)
1. IMP => N6-(1,2-Dicarboxyethyl)-AMP. GTP + IMP + L-Aspartate <=> GDP + Orthophosphate + N6-(1,2-Dicarboxyethyl)-AMP (R01135, EC 6.3.4.4). Catalysed by adenylosuccinate synthase: VS_0275, VS_1642.
2. N6-(1,2-Dicarboxyethyl)-AMP => AMP. N6-(1,2-Dicarboxyethyl)-AMP <=> Fumarate + AMP (R01083, EC 4.3.2.2). Catalysed by adenylosuccinate lyase: VS_2034.
3. AMP <=> ADP. ATP + AMP <=> 2 ADP (R00127, EC 2.7.4.3). Catalysed by adenylate kinase: VS_2268.
4. ADP <=> ATP. ATP + NDP <=> ADP + Nucleoside triphosphate (R00331, EC 2.7.4.6). Catalysed by nucleoside-diphosphate kinase: VS_0615.

## Deoxyribonucleotide biosynthesis, ADP/GDP/CDP/UDP => dATP/dGTP/dCTP/dUTP (module M00053, complete in this genome)
1. ADP => dADP. dADP + Thioredoxin disulfide + H2O <=> Thioredoxin + ADP (R02017, EC 1.17.4.1). Catalysed by ribonucleoside-diphosphate reductase alpha chain: VS_1898, VS_1939; ribonucleoside-diphosphate reductase beta chain: VS_1897, VS_1940.
2. dADP <=> dATP. ATP + dADP <=> ADP + dATP (R01137, EC 2.7.4.6). Catalysed by nucleoside-diphosphate kinase: VS_0615.
3. New starting compound: GDP => dGDP. dGDP + Thioredoxin disulfide + H2O <=> GDP + Thioredoxin (R02019, EC 1.17.4.1). Catalysed by ribonucleoside-diphosphate reductase alpha chain: VS_1898, VS_1939; ribonucleoside-diphosphate reductase beta chain: VS_1897, VS_1940.
4. dGDP <=> dGTP. ATP + dGDP <=> ADP + dGTP (R01857, EC 2.7.4.6). Catalysed by nucleoside-diphosphate kinase: VS_0615.
5. New starting compound: CDP => dCDP. dCDP + Thioredoxin disulfide + H2O <=> Thioredoxin + CDP (R02024, EC 1.17.4.1). Catalysed by ribonucleoside-diphosphate reductase alpha chain: VS_1898, VS_1939; ribonucleoside-diphosphate reductase beta chain: VS_1897, VS_1940.
6. dCDP => dCTP. ATP + dCDP <=> ADP + dCTP (R02326, EC 2.7.4.6). Catalysed by nucleoside-diphosphate kinase: VS_0615.
7. New starting compound: UDP => dUDP. dUDP + Thioredoxin disulfide + H2O <=> Thioredoxin + UDP (R02018, EC 1.17.4.1). Catalysed by ribonucleoside-diphosphate reductase alpha chain: VS_1898, VS_1939; ribonucleoside-diphosphate reductase beta chain: VS_1897, VS_1940.
8. dUDP => dUTP. ATP + dUDP <=> ADP + dUTP (R02331, EC 2.7.4.6). Catalysed by nucleoside-diphosphate kinase: VS_0615.

## Adenine ribonucleotide degradation, AMP => Urate (module M00958, partly present)
1. AMP => IMP. Reaction R00181. No gene is listed for this step.
2. IMP => Inosine. IMP + H2O <=> Inosine + Orthophosphate (R01126, EC 3.1.3.5). Catalysed by 5'-nucleotidase: VS_II0782; 5'/3'-nucleotidase: VS_2602; 5'-nucleotidase / UDP-sugar diphosphatase: VS_0757.
3. From the substrate of step 1: AMP => Adenosine. AMP + H2O <=> Adenosine + Orthophosphate (R00183, EC 3.1.3.5). Catalysed by 5'-nucleotidase: VS_II0782; 5'/3'-nucleotidase: VS_2602; 5'-nucleotidase / UDP-sugar diphosphatase: VS_0757.
4. Adenosine => Inosine. Adenosine + H2O <=> Inosine + Ammonia (R01560, EC 3.5.4.4). Catalysed by adenosine deaminase: VS_II0073; purine-nucleoside/S-methyl-5'-thioadenosine phosphorylase / adenosine deaminase: VS_0561.
5. Inosine <=> Hypoxanthine. Inosine + Orthophosphate <=> Hypoxanthine + alpha-D-Ribose 1-phosphate (R01863, EC 2.4.2.1). Catalysed by purine-nucleoside phosphorylase: VS_2460, VS_II0197; purine-nucleoside/S-methyl-5'-thioadenosine phosphorylase / adenosine deaminase: VS_0561; purine/pyrimidine-nucleoside phosphorylase: VS_II1412.
6. Hypoxanthine => Xanthine. Reaction R01768 or R01769. No gene is listed for this step.
7. Xanthine => Urate. Reaction R02103 or R02107. No gene is listed for this step.

## Guanine ribonucleotide degradation, GMP => Urate (module M00959, partly present)
1. GMP => Guanosine. GMP + H2O <=> Guanosine + Orthophosphate (R01227, EC 3.1.3.5). Catalysed by 5'-nucleotidase: VS_II0782; 5'/3'-nucleotidase: VS_2602; 5'-nucleotidase / UDP-sugar diphosphatase: VS_0757.
2. Guanosine <=> Guanine. Guanosine + Orthophosphate <=> Guanine + alpha-D-Ribose 1-phosphate (R02147, EC 2.4.2.1). Catalysed by purine-nucleoside phosphorylase: VS_2460, VS_II0197; purine-nucleoside/S-methyl-5'-thioadenosine phosphorylase / adenosine deaminase: VS_0561; purine/pyrimidine-nucleoside phosphorylase: VS_II1412.
3. Guanine => Xanthine. Reaction R01676. No gene is listed for this step.
4. Xanthine => Urate. Reaction R02103 or R02107. No gene is listed for this step.

## Further reactions
* D-Ribose 5-phosphate => 5-Phospho-alpha-D-ribose 1-diphosphate. ATP + D-Ribose 5-phosphate <=> AMP + 5-Phospho-alpha-D-ribose 1-diphosphate (R01049, EC 2.7.6.1). Catalysed by ribose-phosphate pyrophosphokinase: VS_0748.
* 1-(5'-Phosphoribosyl)-5-amino-4-imidazolecarboxamide <=> 5-Amino-4-imidazolecarboxyamide. 1-(5'-Phosphoribosyl)-5-amino-4-imidazolecarboxamide + Diphosphate <=> 5-Amino-4-imidazolecarboxyamide + 5-Phospho-alpha-D-ribose 1-diphosphate (R04378, EC 2.4.2.7). Catalysed by adenine phosphoribosyltransferase: VS_0914.
* AMP => Adenine. AMP + H2O <=> Adenine + D-Ribose 5-phosphate (R00182, EC 3.2.2.4). Catalysed by pyrimidine/purine-5'-nucleotide nucleosidase: VS_2393.
* Hypoxanthine => IMP. IMP + Diphosphate <=> Hypoxanthine + 5-Phospho-alpha-D-ribose 1-diphosphate (R01132, EC 2.4.2.8). Catalysed by hypoxanthine phosphoribosyltransferase: VS_2538.
* Adenine <=> Deoxyadenosine. Deoxyadenosine + Orthophosphate <=> Adenine + 2-Deoxy-D-ribose 1-phosphate (R02557, EC 2.4.2.1). Catalysed by purine-nucleoside phosphorylase: VS_2460, VS_II0197.
* dAMP <=> dADP. ATP + dAMP <=> ADP + dADP (R01547, EC 2.7.4.3). Catalysed by adenylate kinase: VS_2268.
* dAMP <=> Deoxyadenosine. dAMP + H2O <=> Deoxyadenosine + Orthophosphate (R02088, EC 3.1.3.5, 3.1.3.89). Catalysed by 5'-nucleotidase: VS_II0782; 5'/3'-nucleotidase: VS_2602; 5'-deoxynucleotidase: VS_2195; 5'-nucleotidase / UDP-sugar diphosphatase: VS_0757.
* Deoxyadenosine => Deoxyinosine. Deoxyadenosine + H2O <=> Deoxyinosine + Ammonia (R02556, EC 3.5.4.4). Catalysed by adenosine deaminase: VS_II0073.
* Deoxyinosine <=> Hypoxanthine. Deoxyinosine + Orthophosphate <=> Hypoxanthine + 2-Deoxy-D-ribose 1-phosphate (R02748, EC 2.4.2.1). Catalysed by purine-nucleoside phosphorylase: VS_2460, VS_II0197.
* AMP <=> Adenine. AMP + Diphosphate <=> Adenine + 5-Phospho-alpha-D-ribose 1-diphosphate (R00190, EC 2.4.2.7). Catalysed by adenine phosphoribosyltransferase: VS_0914.
* Inosine <=> IMP. ATP + Inosine <=> ADP + IMP (R01131, EC 2.7.1.73). Catalysed by inosine kinase: VS_2030, VS_II0808.
* Adenosine <=> Adenine. Adenosine + Orthophosphate <=> Adenine + alpha-D-Ribose 1-phosphate (R01561, EC 2.4.2.1). Catalysed by purine-nucleoside phosphorylase: VS_2460, VS_II0197; purine-nucleoside/S-methyl-5'-thioadenosine phosphorylase / adenosine deaminase: VS_0561; purine/pyrimidine-nucleoside phosphorylase: VS_II1412.
* Xanthine => Xanthosine 5'-phosphate. Xanthosine 5'-phosphate + Diphosphate <=> Xanthine + 5-Phospho-alpha-D-ribose 1-diphosphate (R02142, EC 2.4.2.22, 2.4.2.8). Catalysed by hypoxanthine phosphoribosyltransferase: VS_2538; xanthine phosphoribosyltransferase: VS_2420.
* Xanthosine 5'-phosphate => Xanthosine. Xanthosine 5'-phosphate + H2O <=> Xanthosine + Orthophosphate (R02719, EC 3.1.3.5). Catalysed by 5'-nucleotidase: VS_II0782; 5'/3'-nucleotidase: VS_2602; 5'-nucleotidase / UDP-sugar diphosphatase: VS_0757.
* Xanthosine <=> Xanthine. Xanthosine + Orthophosphate <=> Xanthine + alpha-D-Ribose 1-phosphate (R02297, EC 2.4.2.1). Catalysed by purine-nucleoside phosphorylase: VS_2460, VS_II0197; purine/pyrimidine-nucleoside phosphorylase: VS_II1412.
* Carbamoyl phosphate => HCO3- + Ammonia. ATP + Ammonia + HCO3- <=> ADP + Carbamoyl phosphate + H2O (R00150, EC 2.7.2.2). Catalysed by carbamate kinase: VS_2925, VS_II1517.
* P1,P4-Bis(5'-adenosyl)tetraphosphate => ADP. P1,P4-Bis(5'-adenosyl)tetraphosphate + H2O <=> 2 ADP (R00125, EC 3.6.1.41). Catalysed by bis(5'-nucleosyl)-tetraphosphatase (symmetrical): VS_0368.
* ATP => AMP. ATP + H2O <=> AMP + Diphosphate (R00087, EC 3.6.1.9). Catalysed by nucleoside triphosphate diphosphatase: VS_2610.
* ATP => 3',5'-Cyclic AMP. ATP <=> 3',5'-Cyclic AMP + Diphosphate (R00089, EC 4.6.1.1). Catalysed by adenylate cyclase, class 1: VS_3051.
* 3',5'-Cyclic AMP => AMP. 3',5'-Cyclic AMP + H2O <=> AMP (R00191, EC 3.1.4.53). Catalysed by 3',5'-cyclic-AMP phosphodiesterase: VS_0421.
* ATP => dATP. ATP + Formate <=> dATP + CO2 + H2O (R11634, EC 1.1.98.6). Catalysed by ribonucleoside-triphosphate reductase (formate): nrdD (VS_II0711).
* GMP => IMP. IMP + Ammonia + NADP+ <=> GMP + NADPH + H+ (R01134, EC 1.7.1.7). Catalysed by GMP reductase: VS_II1110.
* GMP <=> Guanosine. ATP + Guanosine <=> ADP + GMP (R01228, EC 2.7.1.73). Catalysed by inosine kinase: VS_2030, VS_II0808.
* Guanine => GMP. GMP + Diphosphate <=> Guanine + 5-Phospho-alpha-D-ribose 1-diphosphate (R01229, EC 2.4.2.22, 2.4.2.8). Catalysed by hypoxanthine phosphoribosyltransferase: VS_2538; xanthine phosphoribosyltransferase: VS_2420.
* dGTP => dGMP. dGTP + H2O <=> dGMP + Diphosphate (R01855, EC 3.6.1.-). Catalysed by XTP/dITP diphosphohydrolase: VS_2688.
* dGMP <=> Deoxyguanosine. dGMP + H2O <=> Deoxyguanosine + Orthophosphate (R01968, EC 3.1.3.5, 3.1.3.89). Catalysed by 5'-nucleotidase: VS_II0782; 5'/3'-nucleotidase: VS_2602; 5'-deoxynucleotidase: VS_2195; 5'-nucleotidase / UDP-sugar diphosphatase: VS_0757.
* dGMP <=> dGDP. ATP + dGMP <=> ADP + dGDP (R02090, EC 2.7.4.8). Catalysed by guanylate kinase: VS_0161.
* N6-Succino-2-amino-2'-deoxyadenylate => dZMP. N6-Succino-2-amino-2'-deoxyadenylate <=> dZMP + Fumarate (R12851, EC 4.3.2.2). Catalysed by adenylosuccinate lyase: VS_2034.
* dZMP => dZDP. dZMP + ATP <=> dZDP + ADP (R12852, EC 2.7.4.8). Catalysed by guanylate kinase: VS_0161.
* dZDP => dZTP. dZDP + ATP <=> dZTP + ADP (R12853, EC 2.7.4.6). Catalysed by nucleoside-diphosphate kinase: VS_0615.
* Deoxyguanosine <=> Guanine. Deoxyguanosine + Orthophosphate <=> Guanine + 2-Deoxy-D-ribose 1-phosphate (R01969, EC 2.4.2.1). Catalysed by purine-nucleoside phosphorylase: VS_2460, VS_II0197.
* dGTP => Deoxyguanosine. dGTP + H2O <=> Deoxyguanosine + Triphosphate (R01856, EC 3.1.5.1). Catalysed by dGTPase: VS_2196.
* GTP => GMP. GTP + H2O <=> GMP + Diphosphate (R00426, EC 3.6.1.9). Catalysed by nucleoside triphosphate diphosphatase: VS_2610.
* GTP => Guanosine 3'-diphosphate 5'-triphosphate. ATP + GTP <=> AMP + Guanosine 3'-diphosphate 5'-triphosphate (R00429, EC 2.7.6.5). Catalysed by GTP pyrophosphokinase: VS_2611; GTP diphosphokinase / guanosine-3',5'-bis(diphosphate) 3'-diphosphatase: VS_0159.
* Guanosine 3'-diphosphate 5'-triphosphate <=> Guanosine 3',5'-bis(diphosphate). Guanosine 3'-diphosphate 5'-triphosphate + H2O <=> Guanosine 3',5'-bis(diphosphate) + Orthophosphate (R03409, EC 3.6.1.11, 3.6.1.40). Catalysed by exopolyphosphatase / guanosine-5'-triphosphate,3'-diphosphate pyrophosphatase: VS_0582, VS_3074.
* Guanosine 3',5'-bis(diphosphate) <=> GDP. Guanosine 3',5'-bis(diphosphate) + H2O <=> GDP + Diphosphate (R00336, EC 3.1.7.2). Catalysed by GTP diphosphokinase / guanosine-3',5'-bis(diphosphate) 3'-diphosphatase: VS_0159.
* GTP => 3',5'-Cyclic GMP. GTP <=> 3',5'-Cyclic GMP + Diphosphate (R00434, EC 4.6.1.1). Catalysed by adenylate cyclase, class 1: VS_3051.
* GTP => dGTP. GTP + Formate <=> dGTP + CO2 + H2O (R11633, EC 1.1.98.6). Catalysed by ribonucleoside-triphosphate reductase (formate): nrdD.
* ITP => IDP. ITP + H2O <=> IDP + Orthophosphate (R00719, EC 3.6.1.73). Catalysed by inosine/xanthosine triphosphatase: VS_0554.
* IDP <=> ITP. ATP + IDP <=> ADP + ITP (R00722, EC 2.7.4.6). Catalysed by nucleoside-diphosphate kinase: VS_0615.
* ITP => IMP. ITP + H2O <=> IMP + Diphosphate (R00720, EC 3.6.1.66). Catalysed by XTP/dITP diphosphohydrolase: VS_2688; nucleoside triphosphate diphosphatase: VS_2610.
* ADP-ribose => D-Ribose 5-phosphate. ADP-ribose + H2O <=> AMP + D-Ribose 5-phosphate (R01054, EC 3.6.1.13, 3.6.1.-). Catalysed by ADP-ribose diphosphatase: VS_0419, VS_II0639; ADP compounds hydrolase: VS_0147.
* alpha-D-Ribose 1-phosphate <=> D-Ribose 5-phosphate (R01057, EC 5.4.2.2, 5.4.2.7). Catalysed by phosphoglucomutase: VS_2252; phosphopentomutase: VS_2461.
* XTP => Xanthosine 5'-phosphate. XTP + H2O <=> Xanthosine 5'-phosphate + Diphosphate (R02720, EC 3.6.1.66). Catalysed by XTP/dITP diphosphohydrolase: VS_2688.
* dIDP <=> dITP. ATP + dIDP <=> ADP + dITP (R03530, EC 2.7.4.6). Catalysed by nucleoside-diphosphate kinase: VS_0615.
* dITP => 2'-Deoxyinosine 5'-phosphate. dITP + H2O <=> 2'-Deoxyinosine 5'-phosphate + Diphosphate (R03531, EC 3.6.1.66). Catalysed by XTP/dITP diphosphohydrolase: VS_2688.
* 2',3'-Cyclic AMP => 3'-AMP. 2',3'-Cyclic AMP + H2O <=> 3'-AMP (R03537, EC 3.1.4.16). Catalysed by 2',3'-cyclic-nucleotide 2'-phosphodiesterase / 3'-nucleotidase: VS_2790.
* 3'-AMP => Adenosine. 3'-AMP + H2O <=> Adenosine + Orthophosphate (R01562, EC 3.1.3.6). Catalysed by 2',3'-cyclic-nucleotide 2'-phosphodiesterase / 3'-nucleotidase: VS_2790; 5'/3'-nucleotidase: VS_2602.
* 2',3'-Cyclic GMP => Guanosine 3'-phosphate. 2',3'-Cyclic GMP + H2O <=> Guanosine 3'-phosphate (R05135, EC 3.1.4.16). Catalysed by 2',3'-cyclic-nucleotide 2'-phosphodiesterase / 3'-nucleotidase: VS_2790.
* Guanosine 3'-phosphate => Guanosine. Guanosine 3'-phosphate + H2O <=> Guanosine + Orthophosphate (R02148, EC 3.1.3.6). Catalysed by 2',3'-cyclic-nucleotide 2'-phosphodiesterase / 3'-nucleotidase: VS_2790; 5'/3'-nucleotidase: VS_2602.
* Sulfate => Adenylyl sulfate. ATP + Sulfate <=> Diphosphate + Adenylyl sulfate (R00529, EC 2.7.7.4). Catalysed by sulfate adenylyltransferase subunit 1: VS_2788; sulfate adenylyltransferase subunit 2: VS_2789.
* Adenylyl sulfate => 3'-Phosphoadenylyl sulfate. ATP + Adenylyl sulfate <=> ADP + 3'-Phosphoadenylyl sulfate (R00509, EC 2.7.1.25). Catalysed by adenylylsulfate kinase: VS_2786.

## Modules complete in this genome
* De novo purine biosynthesis, PRPP + glutamine => IMP (M00048)
* Adenine ribonucleotide biosynthesis, IMP => ADP,ATP (M00049)
* Guanine ribonucleotide biosynthesis, IMP => GDP,GTP (M00050)
* Deoxyribonucleotide biosynthesis, ADP/GDP/CDP/UDP => dATP/dGTP/dCTP/dUTP (M00053)
* PRPP biosynthesis, ribose-5P => PRPP (M00005)
